Biosynthesis of unsaturated fatty acids - Podospora pseudopauciseta
KEGG pathway ppsp01040
Organism: Podospora pseudopauciseta (Eukaryotes > Fungi > Ascomycetes > Sordariomycetes)
Genes are placed on KEGG's reference pathway by orthology. The organism may not use every step.
Only part of this genome's gene assignments is listed here.
Class: Metabolism > Lipid metabolism

Reactions:
  (6Z,9Z,12Z,15Z,18Z,21Z)-3-Oxotetracosahexaenoyl-CoA => (4Z,7Z,10Z,13Z,16Z,19Z)-Docosahexaenoyl-CoA. (4Z,7Z,10Z,13Z,16Z,19Z)-Docosahexaenoyl-CoA + Acetyl-CoA <=> CoA + (6Z,9Z,12Z,15Z,18Z,21Z)-3-Oxotetracosahexaenoyl-CoA (R07937, EC 2.3.1.16). Catalysed by acetyl-CoA acyltransferase 1: POT1 (QC763_0066430).
  (6Z,9Z,12Z,15Z,18Z)-3-Oxotetracosapentaenoyl-CoA => (4Z,7Z,10Z,13Z,16Z)-Docosapentaenoyl-CoA. (4Z,7Z,10Z,13Z,16Z)-Docosapentaenoyl-CoA + Acetyl-CoA <=> CoA + (6Z,9Z,12Z,15Z,18Z)-3-Oxotetracosapentaenoyl-CoA (R07953, EC 2.3.1.16). Catalysed by acetyl-CoA acyltransferase 1: POT1.
  Palmitoyl-CoA => 3-Oxostearoyl-CoA + CO2 + CoA. Malonyl-CoA + Palmitoyl-CoA <=> 3-Oxostearoyl-CoA + CoA + CO2 (R07758, EC 2.3.1.199). Catalysed by fatty acid elongase 3: ELO2 (QC763_211530).
  3-Oxostearoyl-CoA + NADPH + H+ => NADP+ + 3-Hydroxyoctadecanoyl-CoA. 3-Oxostearoyl-CoA + NADPH + H+ <=> 3-Hydroxyoctadecanoyl-CoA + NADP+ (R07759, EC 1.1.1.330). Catalysed by 17beta-estradiol 17-dehydrogenase / very-long-chain 3-oxoacyl-CoA reductase: QC763_606580.
  3-Hydroxyoctadecanoyl-CoA => (2E)-Octadecenoyl-CoA. 3-Hydroxyoctadecanoyl-CoA <=> (2E)-Octadecenoyl-CoA + H2O (R07760, EC 4.2.1.134). Catalysed by very-long-chain (3R)-3-hydroxyacyl-CoA dehydratase: QC763_707470.
  NADPH + H+ + (2E)-Octadecenoyl-CoA => Stearoyl-CoA. (2E)-Octadecenoyl-CoA + NADPH + H+ <=> Stearoyl-CoA + NADP+ (R07761, EC 1.3.1.93). Catalysed by very-long-chain enoyl-CoA reductase: TSC13 (QC763_305850).
  Stearoyl-CoA => Oleoyl-CoA. Stearoyl-CoA + 2 Ferrocytochrome b5 + Oxygen + 2 H+ <=> Oleoyl-CoA + 2 Ferricytochrome b5 + 2 H2O (R02222, EC 1.14.19.1). Catalysed by stearoyl-CoA desaturase (Delta-9 desaturase): OLE1_1 (QC763_304190), OLE1_2 (QC763_308420).
  Links Oleoyl-CoA and Linoleoyl-CoA. Oleoyl-CoA + 2 Ferrocytochrome b5 + Oxygen + 2 H+ <=> Linoleoyl-CoA + 2 Ferricytochrome b5 + 2 H2O (R11043, EC 1.14.19.6). Catalysed by omega-6 fatty acid desaturase / acyl-lipid omega-6 desaturase (Delta-12 desaturase): FAH12 (QC763_504330).
  Links Linoleoyl-CoA and (9Z,12Z,15Z)-Octadecatrienoyl-CoA. Linoleoyl-CoA + 2 Ferrocytochrome b5 + Oxygen + 2 H+ <=> (9Z,12Z,15Z)-Octadecatrienoyl-CoA + 2 Ferricytochrome b5 + 2 H2O (R12205, EC 1.14.19.-). Catalysed by bifunctional Delta-12/omega-3 fatty acid desaturase: QC763_701450.
  Palmitoyl-CoA => Palmitoleoyl-CoA. Palmitoyl-CoA + 2 Ferrocytochrome b5 + Oxygen + 2 H+ <=> Palmitoleoyl-CoA + 2 Ferricytochrome b5 + 2 H2O (R12173, EC 1.14.19.1). Catalysed by stearoyl-CoA desaturase (Delta-9 desaturase): OLE1_1, OLE1_2.

Modules complete in this genome:
  Fatty acid elongation in endoplasmic reticulum (M00415)
